Organism: Glossina brevipalpis. Proteins placed by automatic annotation (unreviewed entries).

Sub-pathway: alpha-D-mannose 1-phosphate from D-fructose 6-phosphate
Step 1 of 2: mannose-6-phosphate isomerase (EC 5.3.1.8). Genes: GBRI005986 (A0A1A9W4H8)
  D-mannose 6-phosphate = D-fructose 6-phosphate [RHEA:12356]
Step 2 of 2: phosphomannomutase (EC 5.4.2.8). Genes: GBRI015145 (A0A1A9WD36)
  alpha-D-mannose 1-phosphate = D-mannose 6-phosphate [RHEA:11140]

Not placed at a step:
Other members. Genes: GBRI029992 (A0A1A9WS10)

Pathway: GDP-alpha-D-mannose biosynthesis (nucleotide-sugar biosynthesis) in Glossina brevipalpis.
